A KEGG organism pathway
Organism: Pseudonocardia alni (Prokaryotes > Bacteria > Actinomycetota > Pseudonocardia)
Derived from the reference map by orthology, which does not show that the pathway is active here.
Only part of this genome's gene assignments is listed here.

[Reaction sequence 1 (genes listed for only part of it)]
(1) D-Glucose 1-phosphate => dTDP-glucose. Reaction R02328.
(2) dTDP-glucose => dTDP-4-oxo-6-deoxy-D-glucose. dTDP-glucose <=> dTDP-4-oxo-6-deoxy-D-glucose + H2O (R06513, EC 4.2.1.46). Catalysed by dTDP-glucose 4,6-dehydratase: rfbB (PaSha_17490).
(3) dTDP-4-oxo-6-deoxy-D-glucose => dTDP-4-dehydro-beta-L-rhamnose. Reaction R06514.
(4) dTDP-4-dehydro-beta-L-rhamnose => dTDP-L-rhamnose. dTDP-L-rhamnose + NADP+ <=> dTDP-4-dehydro-beta-L-rhamnose + NADPH + H+ (R02777, EC 1.1.1.133). Catalysed by dTDP-4-dehydrorhamnose reductase: rfbD (PaSha_17485).

[Further reactions]
- UDP-N-acetyl-alpha-D-glucosamine => UDP-2-acetamido-2,6-dideoxy-beta-L-arabino-hexos-4-ulose. UDP-N-acetyl-alpha-D-glucosamine <=> UDP-2-acetamido-2,6-dideoxy-beta-L-arabino-hexos-4-ulose + H2O (R09697, EC 4.2.1.115). Catalysed by UDP-N-acetylglucosamine 4,6-dehydratase: pseB (PaSha_10105).
- D-Mannose 1-phosphate <=> GDP-mannose. GTP + D-Mannose 1-phosphate <=> Diphosphate + GDP-mannose (R00885, EC 2.7.7.13). Catalysed by mannose-1-phosphate guanylyltransferase: PaSha_15905.
- N-Acetyl-alpha-D-glucosamine 1-phosphate => UDP-N-acetyl-alpha-D-glucosamine. UTP + N-Acetyl-alpha-D-glucosamine 1-phosphate <=> Diphosphate + UDP-N-acetyl-alpha-D-glucosamine (R00416, EC 2.7.7.23). Catalysed by bifunctional UDP-N-acetylglucosamine pyrophosphorylase / glucosamine-1-phosphate N-acetyltransferase: glmU (PaSha_06890).

The pathway described above: O-Antigen nucleotide sugar biosynthesis - Pseudonocardia alni
KEGG pathway palq00541
Class: Metabolism > Glycan biosynthesis and metabolism

[Modules complete in this genome]
- dTDP-L-Rha biosynthesis, Glc-1P => dTDP-L-Rha (M00793)
